Long day regulated expression of florigens

Organism: Oryza barthii
Source: Plant Reactome R-OBA-8934036; GO: inflorescence development (GO:0010229)

Inferred computationally, by protein orthology, from the curated rice pathway; names of forms and residue numbers follow that pathway's proteins.

Parent pathway: Inflorescence development

Steps (the source gives no order; links and order are inferred where one step's product is used by another):

1. Expression of PhyB under long day photoperiod
Outputs: OBART03G14760
Takes place in: nucleoplasm
Activators (+): Long day Photoperiod
Followed by: step 2, step 5

2. Expression of Hd1 under long day photoperiod
Outputs: OBART06G10600
Takes place in: nucleoplasm
Activators (+): phospho-OBART07G27450
Inhibitors (-): OBART03G14760 | HDR1:OSK4 | OBART02G34080 | Hd1:Ghd7
Where:
  HDR1:OSK4 = complex of OBART02G35690, OBART08G18550
  phospho-OBART07G27450: with phosphorylated residue
  Hd1:Ghd7 = complex of OBART07G06400, OBART06G10600
Followed by: step 3

3. Expression of Hd3a under long day photoperiod
Outputs: OBART06G03790
Takes place in: nucleoplasm
Activators (+): OBART02G30740 | OBART03G05210 | OBART09G04760
Inhibitors (-): OBART06G10600 | OBART03G35150
Followed by: step 4

4. Expression of MADS15 under long day photoperiod
Outputs: OBART07G00700
Takes place in: nucleoplasm
Activators (+): OBART06G03790

5. Expression of COL13
Outputs: OBART07G25600
Takes place in: nucleoplasm
Activators (+): OBART03G14760

6. Formation of Ehd1 and TRX1 complex
OBART08G00380 + OBART09G01600 -> Ehd3:Trx1
Takes place in: nucleoplasm
Where:
  Ehd3:Trx1 = complex of OBART08G00380, OBART09G01600
Followed by: step 7

7. Expression of Ghd7 under long day photoperiod
Outputs: OBART07G06400
Takes place in: nucleoplasm
Activators (+): Hd1:Ghd7
Inhibitors (-): Ehd3:Trx1
Followed by: step 8

8. Phosphorylation of Ghd7
ATP + OBART07G06400 -> ADP + phospho-OBART07G06400
Takes place in: nucleoplasm
Enzyme or catalyst: OBART03G37080, protein serine/threonine kinase activity (EC 2.7.11.-)
Where:
  phospho-OBART07G06400: with phosphorylated residue
Followed by: step 13

9. Expression of COL4
Outputs: OBART02G23690
Takes place in: nucleoplasm
Followed by: step 10

10. Expression of IDS1
Outputs: OBART03G38950
Takes place in: nucleoplasm
Activators (+): OBART02G23690
Inhibitors (-): OBART05G28290
Followed by: step 13

11. Expression of LFL1 under long day photoperiod
Outputs: OBART01G28660
Takes place in: nucleoplasm
Activators (+): OBART10G16960
Inhibitors (-): EMF2B:VIL2
Where:
  EMF2B:VIL2 = complex of Ghost homologue of EMF2B, OBART12G14430
Followed by: step 13

12. Formation of WDR5 and TRX1 complex
OBART09G01600 + OBART03G32550 -> WDR5:Trx1
Takes place in: nucleoplasm
Where:
  WDR5:Trx1 = complex of OBART09G01600, OBART03G32550
Followed by: step 13

13. Expression of Ehd1 under long day photoperiod
Outputs: OBART10G12450
Takes place in: nucleoplasm
Activators (+): OBART08G00380 | WDR5:Trx1
Inhibitors (-): OBART01G28660 | OBART10G16960 | phospho-OBART07G06400 | OsHAPL1:DTH8:Hd1 | OBART06G10610 | phospho-OBART07G27450 | OBART03G38950
Where:
  OsHAPL1:DTH8:Hd1 = complex of Ghost homologue of DTH8, OBART06G10600, OBART05G21370

14. Expression of MADS14 under long day photoperiod
Outputs: OBART03G34520
Takes place in: nucleoplasm

15. Expression of GI
Outputs: OBART01G05380
Takes place in: nucleoplasm
Activators (+): OBART05G28290
Follows, from another pathway: Circadian rhythm

Genes (29): OBART01G05380, OBART01G28660, OBART02G23690, OBART02G30740, OBART02G34080, OBART02G35690, OBART03G05210, OBART03G14760, OBART03G32550, OBART03G34520, OBART03G35150, OBART03G37080, OBART03G38950, OBART05G21370, OBART05G28290, OBART06G03790, OBART06G10600, OBART06G10610, OBART07G00700, OBART07G06400, OBART07G25600, OBART07G27450, OBART08G00380, OBART08G18550, OBART09G01600, OBART09G04760, OBART10G12450, OBART10G16960, OBART12G14430